(S)-3-hydroxy-3-methylglutaryl-CoA degradation in Astatotilapia calliptera

Class: Metabolic intermediate metabolism. Proteins placed by automatic annotation (unreviewed entries).

Sub-pathway: acetoacetate from (S)-3-hydroxy-3-methylglutaryl-CoA
Step 1 of 1: hydroxymethylglutaryl-CoA lyase (EC 4.1.3.4). Genes: HMGCLL1 (A0A3P8NKQ9), HMGCL (A0A3P8QH04)
  (3S)-3-hydroxy-3-methylglutaryl-CoA = acetoacetate + acetyl-CoA [RHEA:24404]

Not placed at a step:
Other members. Genes: ENSACLG00000019441.2 (A0A3P8QHK4)
